Organism: Solanum tuberosum
Source: MapMan bin assignment (Mercator4 v7, UniTato)

SCC2-SCC4 adherin complex (4):
Soltu.DM.09G014080, Soltu.DM.09G014090, Soltu.DM.09G014100, Soltu.DM.03G007800

2 (1):
Soltu.DM.08G023930

MapMan bin: Cell division > cell cycle organisation > sister chromatid separation > cohesin loading
Identifier: 12.2.5.2
Parent bin: Cell division > cell cycle organisation > sister chromatid separation
Child terms with annotated genes: Cell division > cell cycle organisation > sister chromatid separation > cohesin loading > SCC2-SCC4 adherin complex (4); 12 > 2 > 5 > 2 > 2 (1)
